UDP-N-acetyl-alpha-D-glucosamine biosynthesis in Penicillium rubens Wisconsin 54-1255

Class: Nucleotide-sugar biosynthesis. Proteins placed by automatic annotation (unreviewed entries).

Sub-pathway: N-acetyl-alpha-D-glucosamine 1-phosphate from alpha-D-glucosamine 6-phosphate (route I)
Step 1 of 2: glucosamine-phosphate N-acetyltransferase (EC 2.3.1.4). Genes: Pc22g23800 (B6HW49)
  D-glucosamine 6-phosphate + acetyl-CoA = N-acetyl-D-glucosamine 6-phosphate + CoA + H(+) [RHEA:10292]
Step 2 of 2: phosphoacetylglucosamine mutase (EC 5.4.2.3). Genes: Pc13g02740 (B6H1E1)
  N-acetyl-alpha-D-glucosamine 1-phosphate = N-acetyl-D-glucosamine 6-phosphate [RHEA:23804]

Sub-pathway: alpha-D-glucosamine 6-phosphate from D-fructose 6-phosphate
Step 1 of 1: glutamine--fructose-6-phosphate transaminase (isomerizing) (EC 2.6.1.16). Genes: Pc14g01120 (B6H5U0)
  D-fructose 6-phosphate + L-glutamine = D-glucosamine 6-phosphate + L-glutamate [RHEA:13237]

Not placed at a step:
Other members. Genes: Pc21g23670 (B6HJ55)
